1,4-dihydroxy-2-naphthoate biosynthesis in Nocardia yunnanensis

Class: Quinol/quinone metabolism. Proteins placed by automatic annotation (unreviewed entries).

Sub-pathway: 1,4-dihydroxy-2-naphthoate from chorismate
Step 2 of 7: 2-succinyl-5-enolpyruvyl-6-hydroxy-3-cyclohexene-1-carboxylic-acid synthase (EC 2.2.1.9). Genes: menD (D7D52_06570, A0A386Z8T2)
  isochorismate + 2-oxoglutarate + H(+) = 5-enolpyruvoyl-6-hydroxy-2-succinyl-cyclohex-3-ene-1-carboxylate + CO2 [RHEA:25593]
Step 4 of 7: o-succinylbenzoate synthase (EC 4.2.1.113). Genes: menC (D7D52_21860, A0A386ZFW3)
  (1R,6R)-6-hydroxy-2-succinyl-cyclohexa-2,4-diene-1-carboxylate = 2-succinylbenzoate + H2O [RHEA:10196]
Step 6 of 7: 1,4-dihydroxy-2-naphthoyl-CoA synthase (EC 4.1.3.36). Genes: menB (D7D52_06555, A0A386ZQ06)
  2-succinylbenzoyl-CoA + H(+) = 1,4-dihydroxy-2-naphthoyl-CoA + H2O [RHEA:26562]
